Lysine metabolism in Corynebacteriumruchotii NCTC10254
Subsystem of AGORA2 Corynebacteriumruchotii NCTC10254, a genome-scale metabolic model of Corynebacteriumruchotii NCTC10254, version 2.01. It holds 5 reactions and 5 genes.
Reactions are grouped by the subsystem they have in other AGORA2 strains.

1. L-2-Amino-6-oxopimelate conversion to 2,3,4,5-Tetrahydrodipicolinate (spontaneous) (L2A6ODs)
   L-2-Amino-6-oxopimelate -> H2O + H+ + 2,3,4,5-Tetrahydrodipicolinate  (cytoplasm)

2. tetrahydrodipicolinate succinylase (THDPS), EC 2.3.1.117
   H2O + Succinyl-CoA + 2,3,4,5-Tetrahydrodipicolinate -> CoA + N-Succinyl-2-L-amino-6-oxoheptanedioate  (cytoplasm)
   Genes: DR045_RS11505 or DR045_RS11495

3. succinyl-diaminopimelate desuccinylase (SDPDS), EC 3.5.1.18
   H2O + N-Succinyl-LL-2,6-diaminoheptanedioate -> LL-2,6-Diaminoheptanedioate + Succinate  (cytoplasm)
   Genes: DR045_RS11510

4. diaminopimelate epimerase (DAPE), EC 5.1.1.7
   LL-2,6-Diaminoheptanedioate <-> meso-2,6-Diaminoheptanedioate  (cytoplasm)
   Genes: DR045_RS09210

5. diaminopimelate decarboxylase (DAPDC), EC 4.1.1.20
   meso-2,6-Diaminoheptanedioate + H+ -> CO2 + L-lysine  (cytoplasm)
   Genes: DR045_RS12670